A KEGG organism pathway
Organism: Aquipluma nitroreducens (Prokaryotes > Bacteria > Bacteroidota > Aquipluma)
Derived from the reference map by orthology, which does not show that the pathway is active here.

Reactions:
* L-Tyrosine => Iminoglycine. L-Tyrosine + S-Adenosyl-L-methionine + Reduced acceptor <=> Iminoglycine + 4-Cresol + 5'-Deoxyadenosine + L-Methionine + Acceptor (R10246, EC 4.1.99.19). Catalysed by 2-iminoacetate synthase: AQPE_1647.
* Thiamin monophosphate => Thiamin diphosphate. ATP + Thiamin monophosphate <=> ADP + Thiamin diphosphate (R00617, EC 2.7.4.16). Catalysed by thiamine-monophosphate kinase: AQPE_2840.
* Thiamin monophosphate => Thiamine. Thiamin monophosphate + H2O <=> Thiamine + Orthophosphate (R02135, EC 3.1.3.1, 3.1.3.100). Catalysed by alkaline phosphatase: AQPE_0472, AQPE_2997; ribosome biogenesis GTPase / thiamine phosphate phosphatase: AQPE_2308.
* Thiamin diphosphate => Thiamin monophosphate. Thiamin diphosphate + H2O <=> Thiamin monophosphate + Orthophosphate (R00615, EC 3.6.1.-). Catalysed by ribosome biogenesis GTPase / thiamine phosphate phosphatase: AQPE_2308.
* Thiamin diphosphate => Thiamin triphosphate. Thiamin diphosphate + ADP <=> Thiamin triphosphate + AMP (R11319, EC 2.7.4.3). Catalysed by adenylate kinase: AQPE_3494.
* D-Glyceraldehyde 3-phosphate + Pyruvate => 1-Deoxy-D-xylulose 5-phosphate. Pyruvate + D-Glyceraldehyde 3-phosphate <=> 1-Deoxy-D-xylulose 5-phosphate + CO2 (R05636, EC 2.2.1.7). Catalysed by 1-deoxy-D-xylulose-5-phosphate synthase: AQPE_2241.

Name of this pathway: Thiamine metabolism - Aquipluma nitroreducens
KEGG pathway anf00730
Class: Metabolism > Metabolism of cofactors and vitamins
